Pathway: Virion - Herpesvirus - Ooceraea biroi (clonal raider ant)
KEGG pathway obo03266
Organism: Ooceraea biroi (clonal raider ant) (Eukaryotes > Animals > Insects > Hymenoptera)
Genes are placed on KEGG's reference pathway by orthology. The organism may not use every step.
Class: Genetic Information Processing > Information processing in viruses

Genes
if (105276232): integrin subunit alpha inflated isoform X1 [K06484]
Ide (105274769): insulin degrading metalloproteinase isoform X1 [K01408; EC 3.4.24.56]
Lerp (105282302): lysosomal enzyme receptor protein isoform X1 [K06564]
